Glycolysis in Pontivivens ytuae MT2928

Genome GCF_015679265.1 (Alphaproteobacteria); 10 of 18 orthologous groups present.

- Pgi, Glucose-6-phosphate isomerase (COG0166; EC 5.3.1.9): I0K15_RS08785 (WP_196105060.1, 529 aa)
  alpha-D-glucose 6-phosphate = beta-D-fructose 6-phosphate
- RbsK, 6-phosphofructokinase, ribokinase family (COG0524; EC 2.7.1.11): I0K15_RS01540 (WP_196103701.1, 292 aa), I0K15_RS09755 (WP_196105246.1, 329 aa), I0K15_RS11315 (WP_196101628.1, 310 aa), I0K15_RS14065 (WP_196102138.1, 294 aa), I0K15_RS15020 (WP_196102312.1, 298 aa), I0K15_RS19910 (WP_230374197.1, 273 aa), I0K15_RS20595 (WP_196103347.1, 326 aa)
  beta-D-fructose 6-phosphate + ATP = beta-D-fructose 1,6-bisphosphate + ADP + H(+)
- Fba, Fructose bisphosphate aldolase, class II (COG0191; EC 4.1.2.13): I0K15_RS20605 (WP_196103349.1, 280 aa)
  beta-D-fructose 1,6-bisphosphate = D-glyceraldehyde 3-phosphate + dihydroxyacetone phosphate
- FbaB, Fructose bisphosphate aldolase, class IA (COG1830; EC 4.1.2.13): I0K15_RS18720 (WP_196102993.1, 309 aa)
  beta-D-fructose 1,6-bisphosphate = D-glyceraldehyde 3-phosphate + dihydroxyacetone phosphate
- TpiA, Triosephosphate isomerase (COG0149; EC 5.3.1.1): I0K15_RS03040 (WP_196105345.1, 246 aa)
  D-glyceraldehyde 3-phosphate = dihydroxyacetone phosphate
- GapA, Glyceraldehyde-3-phosphate dehydrogenase (COG0057; EC 1.2.1.12): I0K15_RS03775 (WP_196104099.1, 328 aa), I0K15_RS19190 (WP_196103082.1, 331 aa)
  D-glyceraldehyde 3-phosphate + phosphate + NAD(+) = (2R)-3-phospho-glyceroyl phosphate + NADH + H(+)
- Pgk, 3-phosphoglycerate kinase (COG0126; EC 2.7.2.3): I0K15_RS18730 (WP_196102995.1, 397 aa)
  (2R)-3-phosphoglycerate + ATP = (2R)-3-phospho-glyceroyl phosphate + ADP
- GpmI, Phosphoglycerate mutase, BPG-independent (COG0696; EC 5.4.2.12): I0K15_RS14585 (WP_196102232.1, 506 aa)
  (2R)-2-phosphoglycerate = (2R)-3-phosphoglycerate
- Eno, Enolase (COG0148; EC 4.2.1.11): I0K15_RS18315 (WP_196102918.1, 425 aa)
  (2R)-2-phosphoglycerate = phosphoenolpyruvate + H2O
- PykF, Pyruvate kinase (COG0469; EC 2.7.1.40): I0K15_RS13345 (WP_196102003.1, 481 aa)
  pyruvate + ATP = phosphoenolpyruvate + ADP + H(+)
Not found in this genome: Glk (COG0837), Hxk (COG5026), OxdD (COG2140), PfkA (COG0205), Pfk2 (COG4809), Fba1 (COG3588), GpmA (COG0588), ApgM (COG3635)
